DTTP biosynthesis in Roseateles depolymerans

Class: Pyrimidine metabolism. Proteins placed by automatic annotation (unreviewed entries).

Member: thymidylate synthase (EC 2.1.1.45). Genes: thyA (RD2015_2401, A0A0U3LPJ0)
  dUMP + (6R)-5,10-methylene-5,6,7,8-tetrahydrofolate = 7,8-dihydrofolate + dTMP [RHEA:12104]
